Glycerophospholipid metabolism in Pseudomonas graminis

Class: Membrane lipid metabolism. Proteins placed by automatic annotation (unreviewed entries).

Member: glycerol-3-phosphate dehydrogenase [NAD(P)(+)] (EC 1.1.1.94); glycerol-3-phosphate dehydrogenase (NAD(+)) (EC 1.1.1.8). Genes: gpsA (FX982_03522, A0A6M8MRH5)
  sn-glycerol 3-phosphate + NAD(+) = dihydroxyacetone phosphate + NADH + H(+) [RHEA:11092]
  sn-glycerol 3-phosphate + NADP(+) = dihydroxyacetone phosphate + NADPH + H(+) [RHEA:11096]
